Glycolysis / Gluconeogenesis - Pseudomonas benzopyrenica
KEGG pathway pben00010
Organism: Pseudomonas benzopyrenica (Prokaryotes > Bacteria > other Gammaproteobacteria > Pseudomonas)
Projected from a reference pathway through KEGG orthologs, so not all of it need apply to this organism.
Only part of this genome's gene assignments is listed here.
Class: Metabolism > Carbohydrate metabolism

Gluconeogenesis, oxaloacetate => fructose-6P (module M00003, complete in this genome)
1) Oxaloacetate => Phosphoenolpyruvate. Reaction R00431 or R00726 or R00341.
2) Phosphoenolpyruvate <=> 2-Phospho-D-glycerate. 2-Phospho-D-glycerate <=> Phosphoenolpyruvate + H2O (R00658, EC 4.2.1.11). Catalysed by enolase 1/2/3: eno (V6W80_06280).
3) 2-Phospho-D-glycerate <=> 3-Phospho-D-glycerate (R01518, EC 5.4.2.11). Catalysed by 2,3-bisphosphoglycerate-dependent phosphoglycerate mutase: gpmA (V6W80_22820).
4) 3-Phospho-D-glycerate <=> 3-Phospho-D-glyceroyl phosphate. Reaction R01512.
5) 3-Phospho-D-glyceroyl phosphate <=> D-Glyceraldehyde 3-phosphate. D-Glyceraldehyde 3-phosphate + Orthophosphate + NAD+ <=> 3-Phospho-D-glyceroyl phosphate + NADH + H+ (R01061, EC 1.2.1.12). Catalysed by glyceraldehyde 3-phosphate dehydrogenase (phosphorylating): V6W80_18120.
6) D-Glyceraldehyde 3-phosphate <=> Glycerone phosphate (R01015, EC 5.3.1.1). Catalysed by triosephosphate isomerase (TIM): tpiA (V6W80_02250).
7) Glycerone phosphate + D-Glyceraldehyde 3-phosphate <=> D-Fructose 1,6-bisphosphate. D-Fructose 1,6-bisphosphate <=> Glycerone phosphate + D-Glyceraldehyde 3-phosphate (R01068, EC 4.1.2.13). Catalysed by fructose-bisphosphate aldolase, class II: fba (V6W80_22030).
8) D-Fructose 1,6-bisphosphate => D-Fructose 6-phosphate. Reaction R00762.

Further reactions
* alpha-D-Glucose 6-phosphate <=> D-Fructose 6-phosphate (R13199, EC 5.3.1.9). Catalysed by glucose-6-phosphate isomerase: pgi (V6W80_01980); transaldolase / glucose-6-phosphate isomerase: V6W80_16125.
* Pyruvate + Thiamin diphosphate => 2-(alpha-Hydroxyethyl)thiamine diphosphate. Pyruvate + Thiamin diphosphate <=> 2-(alpha-Hydroxyethyl)thiamine diphosphate + CO2 (R00014, EC 1.2.4.1). Catalysed by pyruvate dehydrogenase E1 component: aceE (V6W80_04245).
* 2-(alpha-Hydroxyethyl)thiamine diphosphate + Enzyme N6-(lipoyl)lysine <=> [Dihydrolipoyllysine-residue acetyltransferase] S-acetyldihydrolipoyllysine + Thiamin diphosphate (R03270, EC 1.2.4.1). Catalysed by pyruvate dehydrogenase E1 component: aceE.
* [Dihydrolipoyllysine-residue acetyltransferase] S-acetyldihydrolipoyllysine <=> Acetyl-CoA + Enzyme N6-(dihydrolipoyl)lysine. Acetyl-CoA + Enzyme N6-(dihydrolipoyl)lysine <=> CoA + [Dihydrolipoyllysine-residue acetyltransferase] S-acetyldihydrolipoyllysine (R02569, EC 2.3.1.12). Catalysed by pyruvate dehydrogenase E2 component (dihydrolipoyllysine-residue acetyltransferase): V6W80_12575.
* alpha-D-Glucose <=> beta-D-Glucose (R01602, EC 5.1.3.3). Catalysed by aldose 1-epimerase: V6W80_16710.
* alpha-D-Glucose 6-phosphate <=> beta-D-Glucose 6-phosphate (R02739, EC 5.1.3.15, 5.3.1.9). Catalysed by glucose-6-phosphate 1-epimerase: V6W80_23555; glucose-6-phosphate isomerase: pgi; transaldolase / glucose-6-phosphate isomerase: V6W80_16125.
* alpha-D-Glucose 6-phosphate <=> beta-D-Fructose 6-phosphate (R02740, EC 5.3.1.9). Catalysed by glucose-6-phosphate isomerase: pgi; transaldolase / glucose-6-phosphate isomerase: V6W80_16125.
* Acetate => Acetyl-CoA. ATP + Acetate + CoA <=> AMP + Diphosphate + Acetyl-CoA (R00235, EC 6.2.1.1). Catalysed by acetyl-CoA synthetase: acs (V6W80_05745).
* Acetaldehyde <=> Acetate. Acetaldehyde + NAD+ + H2O <=> Acetate + NADH + H+ (R00710, EC 1.2.1.3). Catalysed by aldehyde dehydrogenase (NAD+): V6W80_12930.
* Acetaldehyde <=> Acetate. Acetaldehyde + NADP+ + H2O <=> Acetate + NADPH + H+ (R00711, EC 1.2.1.-). Catalysed by aldehyde dehydrogenase: V6W80_21470.
* Ethanol <=> Acetaldehyde. Ethanol + NAD+ <=> Acetaldehyde + NADH + H+ (R00754, EC 1.1.1.1). Catalysed by alcohol dehydrogenase: V6W80_20200; S-(hydroxymethyl)glutathione dehydrogenase / alcohol dehydrogenase: V6W80_06300; alcohol dehydrogenase, propanol-preferring: adhP (V6W80_21475).
* D-Glucose 1-phosphate <=> alpha-D-Glucose 6-phosphate (R00959, EC 5.4.2.2). Catalysed by phosphoglucomutase: pgm (V6W80_05345); phosphomannomutase / phosphoglucomutase: algC (V6W80_23330).

Modules complete in this genome
* Glycolysis, core module involving three-carbon compounds (M00002)
* Gluconeogenesis, oxaloacetate => fructose-6P (M00003)
